Organism: Musa acuminata
Source: MapMan bin assignment (PLAZA 5.0)

Genes assigned to this bin (22):
Ma01_g07930, Ma01_g13410, Ma02_g07840, Ma02_g10290, Ma02_g10300, Ma03_g26370, Ma04_g21110, Ma04_g25710, Ma05_g02390, Ma05_g02400, Ma05_g17780, Ma06_g01510, Ma06_g08520, Ma06_g23110, Ma06_g38900, Ma06_g38910, Ma07_g01100, Ma08_g26980, Ma08_g27060, Ma08_g30750, Ma10_g03940, Ma11_g18580

MapMan bin: Lipid metabolism > lipid degradation > phospholipase activities > phospholipase A1 activities > phospholipase A1 (PC-PLA1)
Identifier: 5.7.2.1.1
Parent bin: Lipid metabolism > lipid degradation > phospholipase activities > phospholipase A1 activities
